PTEN: predicted functional interactions
Reactome functional interaction network. Organism: Homo sapiens.

- PTEN has a predicted functional interaction (classifier score) with ACAT1 (0.91), AKT1 (0.95), ANXA2 (0.92), CAV1 (0.93), CCT4 (0.91), CCT6A (0.91), CCT8 (0.91), CFL1 (0.95), CREB1 (0.92), CTNNB1 (0.93), DDB1 (0.91), DDX21 (0.91), DLG1 (0.91), EGFR (0.95), ERBB2 (0.88), ERBB3 (0.92), ESR1 (0.93), FBXW7 (0.92), GNAI2 (0.91), GPC1 (0.88), HADHA (0.93), HSP90AA1 (0.92), HSP90AB1 (0.91), IGF1R (0.97), KLF5 (0.91), LMNA (0.92), MAGI2 (0.91), MAPK1 (0.92), MAPK3 (0.89), MTOR (0.95), MYBBP1A (0.91), NOC2L (0.88), PARK7 (0.89), PHB1 (0.91), PHB2 (0.91), PKN2 (0.89), PPM1G (0.94), PPP3CA (0.91), PPP5C (0.88), PRDX3 (0.91), PTK2 (0.93), PTK2B (0.92), RAB7A (0.91), RPS6 (0.95), RPS6KB1 (0.89), SDCBP (0.91), SIN3A (0.89), TECR (0.91), USP10 (0.89), USP9X (0.91), XRCC6 (0.91).